AMP biosynthesis via de novo pathway in Hyphomonas oceanitis SCH89

Class: Purine metabolism. Proteins placed by automatic annotation (unreviewed entries).

Sub-pathway: AMP from IMP
Step 1 of 2: adenylosuccinate synthase (EC 6.3.4.4). Genes: purA (HOC_10009, A0A059G6U7)
  IMP + L-aspartate + GTP = N(6)-(1,2-dicarboxyethyl)-AMP + GDP + phosphate + 2 H(+) [RHEA:15753]
Step 2 of 2: adenylosuccinate lyase (EC 4.3.2.2). Genes: HOC_12997 (A0A059G5X6)
  N(6)-(1,2-dicarboxyethyl)-AMP = fumarate + AMP [RHEA:16853]
  (2S)-2-[5-amino-1-(5-phospho-beta-D-ribosyl)imidazole-4-carboxamido]succinate = 5-amino-1-(5-phospho-beta-D-ribosyl)imidazole-4-carboxamide + fumarate [RHEA:23920]
